Oxidative phosphorylation in Spodoptera frugiperda

Class: Energy metabolism. Proteins placed by automatic annotation (unreviewed entries).

Member: cytochrome-c oxidase (EC 7.1.1.9). Genes: COI (D5J1U9), G5DC81, G5DC87, CO1 (A0A0F6MXN7)
  4 Fe(II)-[cytochrome c] + O2 + 8 H(+)(in) = 4 Fe(III)-[cytochrome c] + 2 H2O + 4 H(+)(out) [RHEA:11436]
